Lysine biosynthesis in Candidatus Walczuchella monophlebidarum

Genome GCF_000709555.1 (Bacteroidota); 6 of 12 orthologous groups present.

- MetL1, Aspartate kinase (COG0527; EC 2.7.2.4): FNIIJ_RS00600 (WP_038436120.1, 807 aa)
  L-aspartate + ATP = 4-phospho-L-aspartate + ADP
- Asd, Aspartate-semialdehyde dehydrogenase (COG0136; EC 1.2.1.11): FNIIJ_RS01355 (WP_038436258.1, 330 aa)
  L-aspartate 4-semialdehyde + phosphate + NADP(+) = 4-phospho-L-aspartate + NADPH + H(+)
- DapA, 4-hydroxy-tetrahydrodipicolinate synthase (COG0329; EC 4.3.3.7): FNIIJ_RS00675 (WP_038436134.1, 301 aa)
  L-aspartate 4-semialdehyde + pyruvate = (2S,4S)-4-hydroxy-2,3,4,5-tetrahydrodipicolinate + H2O + H(+)
- DapB, 4-hydroxy-tetrahydrodipicolinate reductase (COG0289; EC 1.17.1.8): FNIIJ_RS01000 (WP_038436194.1, 222 aa)
  (1) (S)-2,3,4,5-tetrahydrodipicolinate + NAD(+) + H2O = (2S,4S)-4-hydroxy-2,3,4,5-tetrahydrodipicolinate + NADH + H(+). (2) (S)-2,3,4,5-tetrahydrodipicolinate + NADP(+) + H2O = (2S,4S)-4-hydroxy-2,3,4,5-tetrahydrodipicolinate + NADPH + H(+)
- DapD, Tetrahydrodipicolinate N-succinyltransferase (COG2171; EC 2.3.1.117): FNIIJ_RS00380 (WP_038436091.1, 272 aa)
  (S)-2,3,4,5-tetrahydrodipicolinate + succinyl-CoA + H2O = (S)-2-succinylamino-6-oxoheptanedioate + CoA
- LysA, Diaminopimelate decarboxylase (COG0019; EC 4.1.1.20): FNIIJ_RS00710 (WP_038436139.1, 412 aa)
  meso-2,6-diaminopimelate + H(+) = L-lysine + CO2
Not found in this genome: AbgB (COG1473), DapF (COG0253), ARO8 (COG1167), LysX (COG0189), Lys2b (COG3320), Saccharopine reductase (COG1748)
